AMP biosynthesis via de novo pathway in Verruconis gallopava

Class: Purine metabolism. Proteins placed by automatic annotation (unreviewed entries).

Sub-pathway: AMP from IMP
Step 2 of 2: adenylosuccinate lyase (EC 4.3.2.2). Genes: PV09_06864 (A0A0D2A4G8)
  N(6)-(1,2-dicarboxyethyl)-AMP = fumarate + AMP [RHEA:16853]
  (2S)-2-[5-amino-1-(5-phospho-beta-D-ribosyl)imidazole-4-carboxamido]succinate = 5-amino-1-(5-phospho-beta-D-ribosyl)imidazole-4-carboxamide + fumarate [RHEA:23920]
